A KEGG organism pathway
Organism: Corynebacterium vitaeruminis (Prokaryotes > Bacteria > Actinomycetota > Corynebacterium)
Genes are placed on KEGG's reference pathway by orthology. The organism may not use every step.

## Reactions
* 3-Hydroxyanthranilate => Cinnavalininate. 2 3-Hydroxyanthranilate + 4 Oxygen <=> Cinnavalininate + 2 Superoxide + 2 Hydrogen peroxide + 2 H+ (R02670, EC 1.11.1.6). Catalysed by catalase: B843_12285.
* (Indol-3-yl)acetamide => Indole-3-acetate. (Indol-3-yl)acetamide + H2O <=> Indole-3-acetate + Ammonia (R03096, EC 3.5.1.4). Catalysed by amidase: B843_01605.
* 2-Oxoadipate => Glutaryl-CoA. 2-Oxoadipate + CoA + NAD+ <=> Glutaryl-CoA + CO2 + NADH + H+ (R01933, EC 1.2.1.-). Catalysed by dihydrolipoyl dehydrogenase: B843_01730.
* Glutaryl-CoA => Crotonoyl-CoA. Glutaryl-CoA + Electron-transferring flavoprotein <=> Crotonoyl-CoA + Reduced electron-transferring flavoprotein + CO2 (R02488, EC 1.3.8.6). Catalysed by glutaryl-CoA dehydrogenase: B843_01205, B843_04820.
* Crotonoyl-CoA => (S)-3-Hydroxybutanoyl-CoA. (S)-3-Hydroxybutanoyl-CoA <=> Crotonoyl-CoA + H2O (R03026, EC 4.2.1.17). Catalysed by enoyl-CoA hydratase: B843_04785.
* Acetoacetyl-CoA => Acetyl-CoA. 2 Acetyl-CoA <=> CoA + Acetoacetyl-CoA (R00238, EC 2.3.1.9). Catalysed by acetyl-CoA C-acetyltransferase: B843_03875, B843_04775, B843_01185.

The pathway described above: Tryptophan metabolism - Corynebacterium vitaeruminis
KEGG pathway cvt00380
Class: Metabolism > Amino acid metabolism
